A KEGG organism pathway
Organism: Rhizobium tropici (Prokaryotes > Bacteria > Alphaproteobacteria > Rhizobium)
Projected from a reference pathway through KEGG orthologs, so not all of it need apply to this organism.

## Reaction sequence 1
(1) 5-Phospho-alpha-D-ribose 1-diphosphate <=> 1-(5-Phospho-D-ribosyl)-ATP. 1-(5-Phospho-D-ribosyl)-ATP + Diphosphate <=> ATP + 5-Phospho-alpha-D-ribose 1-diphosphate (R01071, EC 2.4.2.17). Catalysed by ATP phosphoribosyltransferase: hisG (RTCIAT899_CH03935); ATP phosphoribosyltransferase regulatory subunit: RTCIAT899_CH03930.
(2) 1-(5-Phospho-D-ribosyl)-ATP => Phosphoribosyl-AMP. 1-(5-Phospho-D-ribosyl)-ATP + H2O <=> Phosphoribosyl-AMP + Diphosphate (R04035, EC 3.6.1.31). Catalysed by phosphoribosyl-ATP pyrophosphohydrolase: hisE (RTCIAT899_CH00225).
(3) Phosphoribosyl-AMP => 5-(5-Phospho-D-ribosylaminoformimino)-1-(5-phosphoribosyl)-imidazole-4-carboxamide. Phosphoribosyl-AMP + H2O <=> 5-(5-Phospho-D-ribosylaminoformimino)-1-(5-phosphoribosyl)-imidazole-4-carboxamide (R04037, EC 3.5.4.19). Catalysed by phosphoribosyl-AMP cyclohydrolase: hisI (RTCIAT899_CH09380).
(4) 5-(5-Phospho-D-ribosylaminoformimino)-1-(5-phosphoribosyl)-imidazole-4-carboxamide <=> N-(5'-Phospho-D-1'-ribulosylformimino)-5-amino-1-(5''-phospho-D-ribosyl)-4-imidazolecarboxamide (R04640, EC 5.3.1.16). Catalysed by phosphoribosylformimino-5-aminoimidazole carboxamide ribotide isomerase: hisA (RTCIAT899_CH00235).
(5) N-(5'-Phospho-D-1'-ribulosylformimino)-5-amino-1-(5''-phospho-D-ribosyl)-4-imidazolecarboxamide => D-erythro-1-(Imidazol-4-yl)glycerol 3-phosphate. N-(5'-Phospho-D-1'-ribulosylformimino)-5-amino-1-(5''-phospho-D-ribosyl)-4-imidazolecarboxamide + L-Glutamine <=> D-erythro-1-(Imidazol-4-yl)glycerol 3-phosphate + 1-(5'-Phosphoribosyl)-5-amino-4-imidazolecarboxamide + L-Glutamate (R04558, EC 4.3.2.10). Catalysed by imidazole glycerol-phosphate synthase subunit HisF: hisF (RTCIAT899_CH00230); imidazole glycerol-phosphate synthase subunit HisH: hisH (RTCIAT899_CH00240).
(6) D-erythro-1-(Imidazol-4-yl)glycerol 3-phosphate => 3-(Imidazol-4-yl)-2-oxopropyl phosphate. D-erythro-1-(Imidazol-4-yl)glycerol 3-phosphate <=> 3-(Imidazol-4-yl)-2-oxopropyl phosphate + H2O (R03457, EC 4.2.1.19). Catalysed by imidazoleglycerol-phosphate dehydratase: hisB (RTCIAT899_CH00250).
(7) 3-(Imidazol-4-yl)-2-oxopropyl phosphate <=> L-Histidinol phosphate. L-Histidinol phosphate + 2-Oxoglutarate <=> 3-(Imidazol-4-yl)-2-oxopropyl phosphate + L-Glutamate (R03243, EC 2.6.1.9). Catalysed by histidinol-phosphate aminotransferase: hisC1 (RTCIAT899_CH04905), RTCIAT899_CH05665, hisC2 (RTCIAT899_CH16435), y4wE (RTCIAT899_PB00575).
(8) L-Histidinol phosphate => L-Histidinol. L-Histidinol phosphate + H2O <=> L-Histidinol + Orthophosphate (R03013, EC 3.1.3.15). Catalysed by histidinol-phosphatase: RTCIAT899_CH15210.
(9) L-Histidinol => L-Histidinal. L-Histidinol + NAD+ <=> L-Histidinal + NADH + H+ (R03012, EC 1.1.1.23). Catalysed by histidinol dehydrogenase: hisD (RTCIAT899_CH15865).
(10) L-Histidinal => L-Histidine. L-Histidinal + H2O + NAD+ <=> L-Histidine + NADH + H+ (R01163, EC 1.1.1.23). Catalysed by histidinol dehydrogenase: hisD.

## Reaction sequence 2 (genes listed for only part of it)
(1) L-Histidine => Urocanate. L-Histidine <=> Urocanate + Ammonia (R01168, EC 4.3.1.3). Catalysed by histidine ammonia-lyase: RTCIAT899_CH02185, hutH (RTCIAT899_CH17625), RTCIAT899_PC05240, RTCIAT899_PC06915, RTCIAT899_PC08460.
(2) Urocanate => 4-Imidazolone-5-propanoate. 4-Imidazolone-5-propanoate <=> Urocanate + H2O (R02914, EC 4.2.1.49). Catalysed by urocanate hydratase: RTCIAT899_CH02165, hutU (RTCIAT899_CH17620).
(3) 4-Imidazolone-5-propanoate => N-Formimino-L-glutamate. 4-Imidazolone-5-propanoate + H2O <=> N-Formimino-L-glutamate (R02288, EC 3.5.2.7). Catalysed by imidazolonepropionase: hutI (RTCIAT899_CH17630).
(4) N-Formimino-L-glutamate => N-Formyl-L-glutamate. N-Formimino-L-glutamate + H2O <=> N-Formyl-L-glutamate + Ammonia (R02286, EC 3.5.3.13). Catalysed by formimidoylglutamate deiminase: hutF (RTCIAT899_CH17635).
(5) N-Formyl-L-glutamate => L-Glutamate. Reaction R00525. No gene is listed for this step.

## Further reactions
  Imidazole-4-acetaldehyde => Imidazole-4-acetate. Imidazole-4-acetaldehyde + NAD+ + H2O <=> Imidazole-4-acetate + NADH + H+ (R04065, EC 1.2.1.3). Catalysed by aldehyde dehydrogenase (NAD+): RTCIAT899_PC00075, RTCIAT899_PC01250, RTCIAT899_PC06200, RTCIAT899_PC08335.
  N-Methylhistamine => Methylimidazole acetaldehyde. N-Methylhistamine + H2O + Oxygen <=> Methylimidazole acetaldehyde + Ammonia + Hydrogen peroxide (R04674, EC 1.4.3.4). Catalysed by monoamine oxidase: RTCIAT899_CH15020, iaaM (RTCIAT899_PB01965).

Name of this pathway: Histidine metabolism - Rhizobium tropici
KEGG pathway rtr00340
Class: Metabolism > Amino acid metabolism

## Modules complete in this genome
  Histidine biosynthesis, PRPP => histidine (M00026)
